# Acarbose and validamycin biosynthesis - Pseudomonas piscis
KEGG pathway ppii00525
Organism: Pseudomonas piscis (Prokaryotes > Bacteria > other Gammaproteobacteria > Pseudomonas)
Genes are placed on KEGG's reference pathway by orthology. The organism may not use every step.
Class: Metabolism > Biosynthesis of other secondary metabolites

[Reactions]
* D-Glucose 1-phosphate => dTDP-glucose. dTTP + D-Glucose 1-phosphate <=> Diphosphate + dTDP-glucose (R02328, EC 2.7.7.24). Catalysed by glucose-1-phosphate thymidylyltransferase: rfbA (QL104_01570).
* dTDP-glucose => dTDP-4-oxo-6-deoxy-D-glucose. dTDP-glucose <=> dTDP-4-oxo-6-deoxy-D-glucose + H2O (R06513, EC 4.2.1.46). Catalysed by dTDP-glucose 4,6-dehydratase: rfbB (QL104_01575).
